# Homologous recombination - Archangium gephyra
KEGG pathway age03440
Organism: Archangium gephyra (Prokaryotes > Bacteria > Myxococcota > Archangium)
The steps and any description are KEGG's general ones. This genome's genes are matched to them by orthology.
Class: Genetic Information Processing > Replication and repair

Genes
* AA314_04251: Single-stranded-DNA-specific exonuclease RecJ [K07462; EC 3.1.-.-]
* AA314_02256: Single-stranded DNA-binding protein [K03111]
* AA314_00925: DNA recombination and repair protein RecF [K03629]
* AA314_06542: DNA recombination and repair protein RecO [K03584]
* AA314_03213: Recombination protein RecR [K06187]
* AA314_02723: RecA protein [K03553]
* AA314_02892: RecA protein [K03553]
* AA314_05851: RecA protein [K03553]
* AA314_06530: DNA polymerase I [K02335; EC 2.7.7.7]
* AA314_03882: Holliday junction DNA helicase RuvA [K03550]
* AA314_03901: Holliday junction DNA helicase RuvB [K03551; EC 5.6.2.4]
* AA314_03881: Crossover junction endodeoxyribonuclease RuvC [K01159; EC 3.1.21.10]
* AA314_04809: ATP-dependent DNA helicase RecG [K03655; EC 5.6.2.4]
* AA314_08368: DNA polymerase III alpha subunit [K02337; EC 2.7.7.7]
* AA314_00910: DNA polymerase III beta subunit [K02338; EC 2.7.7.7]
* AA314_03216: DNA polymerase III subunits gamma and tau [K02343; EC 2.7.7.7]
* AA314_06850: DNA polymerase III delta subunit [K02340; EC 2.7.7.7]
* AA314_06851: DNA polymerase III delta prime subunit [K02341; EC 2.7.7.7]
* AA314_02880: Helicase PriA [K04066; EC 5.6.2.4]
